Teichoic acid biosynthesis - Deinococcus sp. AJ005
KEGG pathway dein00552
Organism: Deinococcus sp. AJ005 (Prokaryotes > Bacteria > Deinococcota > Deinococcus)
The steps and any description are KEGG's general ones. This genome's genes are matched to them by orthology.
Class: Metabolism > Glycan biosynthesis and metabolism

Teichoic acids (TAs) are a class of cell surface glycopolymers found in the cell wall of Gram-positive bacteria. They are anionic polymers consisting of glycerol phosphate (GroP) or ribitol phosphate (RboP) repeat units linked by phosphodiester bonds. There are two types of teichoic acids: wall teichoic acid (WTA), which is attached to peptidoglycan by a disaccharide linkage unit, and lipoteichoic acid (LTA), which is attached to the plasma membrane by the Glc-DAG anchor. The repat units of both WTA and LTA may further be modified by glycosyl residues and/or D-alanine esters, generating structural variations.

## Reactions
- di-trans,poly-cis-Undecaprenyl diphosphate => di-trans,poly-cis-Undecaprenyl phosphate. di-trans,poly-cis-Undecaprenyl diphosphate + H2O <=> di-trans,poly-cis-Undecaprenyl phosphate + Orthophosphate (R05627, EC 3.6.1.27). Catalysed by undecaprenyl-diphosphatase: DAAJ005_06120, DAAJ005_12270.
- UDP-N-acetyl-D-glucosamine + di-trans,poly-cis-Undecaprenyl phosphate => N-Acetyl-alpha-D-glucosaminyl-diphospho-ditrans,octacis-undecaprenol. UDP-N-acetyl-D-glucosamine + di-trans,poly-cis-Undecaprenyl phosphate <=> N-Acetyl-alpha-D-glucosaminyl-diphospho-ditrans,octacis-undecaprenol + UMP (R12859, EC 2.7.8.33). Catalysed by UDP-GlcNAc:undecaprenyl-phosphate/decaprenyl-phosphate GlcNAc-1-phosphate transferase: DAAJ005_08975.
- N-Acetyl-alpha-D-glucosaminyl-diphospho-ditrans,octacis-undecaprenol + UDP-N-acetyl-D-mannosamine => N-Acetyl-beta-D-mannosaminyl-(1->4)-N-acetyl-alpha-D-glucosaminyl-diphospho-ditrans,octacis-undecaprenol. UDP-N-acetyl-D-mannosamine + N-Acetyl-alpha-D-glucosaminyl-diphospho-ditrans,octacis-undecaprenol <=> N-Acetyl-beta-D-mannosaminyl-(1->4)-N-acetyl-alpha-D-glucosaminyl-diphospho-ditrans,octacis-undecaprenol + UDP (R06129, EC 2.4.1.187). Catalysed by N-acetylglucosaminyldiphosphoundecaprenol N-acetyl-beta-D-mannosaminyltransferase: DAAJ005_13800, DAAJ005_17500.
- UDP-D-glucose + 1,2-Diacyl-sn-glycerol => beta-Glc-DAG. UDP-D-glucose + 1,2-Diacyl-sn-glycerol <=> UDP + beta-Glc-DAG (R12898, EC 2.4.1.315). Catalysed by processive 1,2-diacylglycerol beta-glucosyltransferase: DAAJ005_06035.
- UDP-D-glucose + beta-Glc-DAG => Glc2-DAG. UDP-D-glucose + beta-Glc-DAG <=> UDP + Glc2-DAG (R12899, EC 2.4.1.315). Catalysed by processive 1,2-diacylglycerol beta-glucosyltransferase: DAAJ005_06035.
- UDP-D-glucose + 1,2-Diacyl-sn-glycerol => alpha-Glc-DAG. UDP-D-glucose + 1,2-Diacyl-sn-glycerol <=> UDP + alpha-Glc-DAG (R12902, EC 2.4.1.337). Catalysed by 1,2-diacylglycerol 3-alpha-glucosyltransferase: DAAJ005_08760, DAAJ005_16600.

## Other genes on the map
- DAAJ005_09345: LytR family transcriptional regulator [K01005; EC 2.7.8.-]
- DAAJ005_02845: LytR family transcriptional regulator [K01005; EC 2.7.8.-]

## Compounds on the reference map, across all species
UDP-N-acetyl-alpha-D-glucosamine; Choline; D-Alanine; CDP-choline; Phosphatidylglycerol; CDP-glycerol; Choline phosphate; 1,2-Diacyl-sn-glycerol; CDP-ribitol; di-trans,poly-cis-Undecaprenyl diphosphate; UDP-2-acetamido-4-dehydro-2,6-dideoxyglucose; di-trans,poly-cis-Undecaprenyl phosphate; N-Acetyl-beta-D-mannosaminyl-(1->4)-N-acetyl-alpha-D-glucosaminyl-diphospho-ditrans,octacis-undecaprenol; UDP-D-glucose; UDP-D-galactose; UDP-N-acetyl-D-glucosamine; UDP-N-acetyl-D-galactosamine; UDP-N-acetyl-D-mannosamine; beta-GlcNAc-P-undecaprenol; N-Acetyl-alpha-D-glucosaminyl-diphospho-ditrans,octacis-undecaprenol; 4-O-[(2R)-1-Glycerophospho]-N-acetyl-beta-D-mannosaminyl-(1->4)-N-acetyl-alpha-D-glucosaminyl-diphospho-ditrans,octacis-undecaprenol; PolyGroP-WTA; alpha-Glycosylated WTA; Und-PP-GlcNAc-ManNAc-GroP-RboP; PolyRboP-WTA; beta-Glycosylated WTA; (Ala)1 (Glc)1 (GlcNAc)1 (Gro)1 (ManNAc)1 (Rib-ol)2 (*)1 (P)3 (PP-Und)1; (GlcNAc)1 (Gro)2 (ManNAc)1 (P)2 (PP-Und)1; (GlcNAc)1 (Gro)2 (ManNAc)1 (Rib-ol)1 (*)1 (P)3 (PP-Und)1; alpha-O-GlcNAcylated WTA; (Ala)1 (GlcNAc)2 (Gro)2 (ManNAc)1 (Rib-ol)1 (*)1 (P)3 (PP-Und)1; beta-O-GlcNAcylated WTA; (Ala)1 (GlcNAc)2 (Gro)2 (ManNAc)1 (Rib-ol)1 (*)1 (P)3 (PP-Und)1; (GlcNAc)2 (Gro)2 (ManNAc)1 (Rib-ol)1 (*)1 (P)3 (PP-Und)1; (Ala)1 (GlcNAc)2 (Gro)2 (ManNAc)1 (Rib-ol)1 (*)1 (P)3 (PP-Und)1; (Ala)1 (Glc)1 (GlcNAc)1 (Gro)2 (ManNAc)1 (*)1 (P)2 (PP-Und)1; beta-Glc-DAG; Glc2-DAG; GroP-Glc2DAG; Polyglycerolphosphate lipoteichoic acid; (DAG)1 (Glc)2 (GlcNAc)1 (Gro)2 (*)1 (P)2; (Ala)1 (DAG)1 (Glc)2 (GlcNAc)1 (Gro)2 (*)1 (P)2; alpha-Glc-DAG; GalGlc-DAG; GroP-Gal-Glc-DAG; Polyglycerolphosphate lipoteichoic acid; Und-P-Gal; (DAG)1 (Gal)2 (Glc)1 (Gro)2 (*)1 (P)2; (Ala)1 (DAG)1 (Gal)2 (Glc)1 (Gro)2 (*)1 (P)2; UDP-AATGal; (FucNAc4N)1 (PP-Und)1; (FucNAc4N)1 (Glc)1 (PP-Und)1; (FucNAc4N)1 (Glc)1 (Rib-ol)1 (P)1 (PP-Und)1; (FucNAc4N)1 (GalNAc)1 (Glc)1 (Rib-ol)1 (P)1 (PP-Und)1; (FucNAc4N)1 (GalNAc)2 (Glc)1 (Rib-ol)1 (P)1 (PP-Und)1; (Cho)1 (FucNAc4N)1 (GalNAc)2 (Glc)1 (Rib-ol)1 (P)2 (PP-Und)1; (Cho)2 (FucNAc4N)1 (GalNAc)2 (Glc)1 (Rib-ol)1 (P)3 (PP-Und)1; (Cho)4 (FucNAc4N)2 (GalNAc)4 (Glc)2 (Rib-ol)2 (*)1 (P)6 (PP-Und)1; (Cho)4 (DAG)1 (FucNAc4N)2 (GalNAc)4 (Glc)3 (Rib-ol)2 (*)1 (P)6

## Related pathways
- Glycerolipid metabolism; Terpenoid backbone biosynthesis
